Organism: Homo sapiens

Components:
1. SLC35B2 (Adenosine 3'-phospho 5'-phosphosulfate transporter 1, UniProt Q8TB61)
2. TRPM7 (Transient receptor potential cation channel subfamily M member 7, UniProt Q96QT4)
3. CHCHD6 (MICOS complex subunit MIC25, UniProt Q9BRQ6)
4. XPR1 (Solute carrier family 53 member 1, UniProt Q9UBH6)

hu.MAP: huMAP3_07861.1
Evidence: machine learning method evidence used in automatic assertion (ECO:0008004)

Complex: Predicted complex CHCHD6-SLC35B2-TRPM7-XPR1
Complex Portal accession: CPX-15701